Organism: Rufibacter radiotolerans. Proteins placed by automatic annotation (unreviewed entries).

Sub-pathway: chorismate from D-erythrose 4-phosphate and phosphoenolpyruvate
Step 3 of 7: 3-dehydroquinate dehydratase (EC 4.2.1.10). Genes: aroQ (TH63_12520, A0A0H4W750)
  3-dehydroquinate = 3-dehydroshikimate + H2O [RHEA:21096]
Step 5 of 7: shikimate kinase (EC 2.7.1.71). Genes: aroK (TH63_15655, A0A0H4W8F2)
  shikimate + ATP = 3-phosphoshikimate + ADP + H(+) [RHEA:13121]
Step 6 of 7: 3-phosphoshikimate 1-carboxyvinyltransferase (EC 2.5.1.19). Genes: TH63_12125 (A0A0H4WB10)
  3-phosphoshikimate + phosphoenolpyruvate = 5-O-(1-carboxyvinyl)-3-phosphoshikimate + phosphate [RHEA:21256]
Step 7 of 7: chorismate synthase (EC 4.2.3.5). Genes: aroC (TH63_02210, A0A0H4W2N7)
  5-O-(1-carboxyvinyl)-3-phosphoshikimate = chorismate + phosphate [RHEA:21020]

Pathway: chorismate biosynthesis (metabolic intermediate biosynthesis) in Rufibacter radiotolerans.
